Protein ubiquitination in Cyphellophora attinorum

Class: Protein modification. Proteins placed by automatic annotation (unreviewed entries).

Other members. Genes: AB675_4950 (A0A0N0NHI0), AB675_11983 (A0A0N0NKU2), AB675_5907 (A0A0N0NL46), AB675_9141 (A0A0N0NNL0), AB675_9350 (A0A0N0NNM4), AB675_6525 (A0A0N0NQV7), AB675_8240 (A0A0N0NQY5), AB675_5828 (A0A0N1H2A3), AB675_6814 (A0A0N1H8S2), AB675_11497 (A0A0N1H8X8), AB675_10701 (A0A0N1HA64), AB675_4087 (A0A0N1NYC1), AB675_793 (A0A0N1P2T4), AB675_2532 (A0A0N1P3K6)
